Pathway: Selenocompound metabolism - Rhodamnia argentea (silver malletwood)
KEGG pathway rarg00450
Organism: Rhodamnia argentea (silver malletwood) (Eukaryotes > Plants > Eudicots > Myrtle family)
Genes are placed on KEGG's reference pathway by orthology. The organism may not use every step.
Class: Metabolism > Metabolism of other amino acids

Reactions
* L-Selenocysteine => L-Alanine + Hydrogen selenide. L-Selenocysteine + Reduced acceptor <=> Hydrogen selenide + L-Alanine + Acceptor (R03599, EC 4.4.1.16). Catalysed by cysteine desulfurase / selenocysteine lyase: 115734210.
* Selenate => Adenylyl selenate. ATP + Selenate <=> Diphosphate + Adenylyl selenate (R04929, EC 2.7.7.4). Catalysed by 3'-phosphoadenosine 5'-phosphosulfate synthase: 115738569, 115750292.
* L-Selenocystathionine => Selenohomocysteine. L-Selenocystathionine + H2O <=> Selenohomocysteine + Ammonia + Pyruvate (R04941, EC 4.4.1.13). Catalysed by cysteine-S-conjugate beta-lyase: 115729389.
* Selenohomocysteine => L-Selenomethionine. Selenohomocysteine + 5-Methyltetrahydropteroyltri-L-glutamate <=> L-Selenomethionine + Tetrahydropteroyltri-L-glutamate (R09365, EC 2.1.1.14). Catalysed by 5-methyltetrahydropteroyltriglutamate--homocysteine methyltransferase: 115729745, 115735323, 115737739.
* L-Selenomethionine => Methaneselenol. L-Selenomethionine + H2O <=> Methaneselenol + Ammonia + 2-Oxobutanoate (R04770, EC 4.4.1.11). Catalysed by methionine-gamma-lyase: 115740884.
* L-Selenomethionine <=> Se-Methylselenomethionine. S-Adenosyl-L-methionine + L-Selenomethionine <=> S-Adenosyl-L-homocysteine + Se-Methylselenomethionine (R04772, EC 2.1.1.12). Catalysed by methionine S-methyltransferase: 115757544.
* L-Selenomethionine => Selenomethionyl-tRNA(Met). ATP + L-Selenomethionine + tRNA(Met) <=> AMP + Diphosphate + Selenomethionyl-tRNA(Met) (R04773, EC 6.1.1.10). Catalysed by methionyl-tRNA synthetase: 115726635, 115743263, 125316168.
* Selenite => Hydrogen selenide. Hydrogen selenide + 3 NADP+ + 3 H2O <=> Selenite + 3 NADPH + 5 H+ (R03596, EC 1.8.1.9). Catalysed by thioredoxin reductase (NADPH): 115732944, 115744779.
* Methylselenic acid => Methaneselenol. 2 NADPH + 2 H+ + Methylselenic acid <=> 2 NADP+ + 2 H2O + Methaneselenol (R09372, EC 1.8.1.9). Catalysed by thioredoxin reductase (NADPH): 115732944, 115744779.
